Organism: Populus trichocarpa
Source: MapMan bin assignment (PLAZA 5.0)

Genes assigned to this bin (2):
- Potri.008G070950
- Potri.016G120333

MapMan bin: Protein biosynthesis > ribosome biogenesis > large ribosomal subunit (LSU) > LSU proteome > component RPL41
Identifier: 17.1.2.1.44
Parent bin: Protein biosynthesis > ribosome biogenesis > large ribosomal subunit (LSU) > LSU proteome
